A KEGG organism pathway
Organism: Oceaniradius stylonematis (Prokaryotes > Bacteria > Alphaproteobacteria > Oceaniradius)
Genes are placed on KEGG's reference pathway by orthology. The organism may not use every step.

Reaction sequence 1 (genes listed for only part of it)
(1) D-Ribulose 5-phosphate <=> D-Arabinose 5-phosphate. D-Arabinose 5-phosphate <=> D-Ribulose 5-phosphate (R01530, EC 5.3.1.13). Catalysed by arabinose-5-phosphate isomerase: ABWH87_14130.
(2) D-Arabinose 5-phosphate => 3-Deoxy-D-manno-octulosonate 8-phosphate. 3-Deoxy-D-manno-octulosonate 8-phosphate + Orthophosphate <=> Phosphoenolpyruvate + D-Arabinose 5-phosphate + H2O (R03254, EC 2.5.1.55). Catalysed by 2-dehydro-3-deoxyphosphooctonate aldolase (KDO 8-P synthase): kdsA (ABWH87_08865).
(3) 3-Deoxy-D-manno-octulosonate 8-phosphate => 3-Deoxy-D-manno-octulosonate. Reaction R03350. No gene is listed for this step.
(4) 3-Deoxy-D-manno-octulosonate => CMP-3-deoxy-D-manno-octulosonate. CTP + 3-Deoxy-D-manno-octulosonate <=> Diphosphate + CMP-3-deoxy-D-manno-octulosonate (R03351, EC 2.7.7.38). Catalysed by 3-deoxy-manno-octulosonate cytidylyltransferase (CMP-KDO synthetase): ABWH87_02420.

Reaction sequence 2 (genes listed for only part of it)
(1) D-Glucose 1-phosphate => dTDP-glucose. dTTP + D-Glucose 1-phosphate <=> Diphosphate + dTDP-glucose (R02328, EC 2.7.7.24). Catalysed by glucose-1-phosphate thymidylyltransferase: rfbA (ABWH87_07000).
(2) dTDP-glucose => dTDP-4-oxo-6-deoxy-D-glucose. Reaction R06513. No gene is listed for this step.
(3) dTDP-4-oxo-6-deoxy-D-glucose => dTDP-4-amino-4,6-dideoxy-D-galactose. dTDP-4-amino-4,6-dideoxy-D-galactose + 2-Oxoglutarate <=> dTDP-4-oxo-6-deoxy-D-glucose + L-Glutamate (R04438, EC 2.6.1.59). Catalysed by dTDP-4-amino-4,6-dideoxygalactose transaminase: rffA (ABWH87_07005).
(4) dTDP-4-amino-4,6-dideoxy-D-galactose => dTDP-4-acetamido-4,6-dideoxy-alpha-D-galactose. Reaction R10142. No gene is listed for this step.

Further reactions
  UDP-N-acetyl-alpha-D-glucosamine => UDP-N-acetyl-2-amino-2-deoxy-D-glucuronate. UDP-N-acetyl-alpha-D-glucosamine + 2 NAD+ + H2O <=> UDP-N-acetyl-2-amino-2-deoxy-D-glucuronate + 2 NADH + 2 H+ (R00421, EC 1.1.1.136). Catalysed by UDP-N-acetyl-D-glucosamine dehydrogenase: ABWH87_06900.
  UDP-2-acetamido-2-deoxy-alpha-D-ribo-hex-3-uluronate => UDP-2-acetamido-3-amino-2,3-dideoxy-alpha-D-glucuronate. UDP-2-acetamido-2-deoxy-alpha-D-ribo-hex-3-uluronate + L-Glutamate <=> UDP-2-acetamido-3-amino-2,3-dideoxy-alpha-D-glucuronate + 2-Oxoglutarate (R10141, EC 2.6.1.98). Catalysed by UDP-2-acetamido-2-deoxy-ribo-hexuluronate aminotransferase: ABWH87_12840.
  D-Glucose 1-phosphate <=> UDP-glucose. UTP + D-Glucose 1-phosphate <=> Diphosphate + UDP-glucose (R00289, EC 2.7.7.9). Catalysed by UTP--glucose-1-phosphate uridylyltransferase: ABWH87_14505.
  N-Acetyl-alpha-D-glucosamine 1-phosphate => UDP-N-acetyl-alpha-D-glucosamine. UTP + N-Acetyl-alpha-D-glucosamine 1-phosphate <=> Diphosphate + UDP-N-acetyl-alpha-D-glucosamine (R00416, EC 2.7.7.23). Catalysed by bifunctional UDP-N-acetylglucosamine pyrophosphorylase / glucosamine-1-phosphate N-acetyltransferase: glmU (ABWH87_08605).

Name of this pathway: O-Antigen nucleotide sugar biosynthesis - Oceaniradius stylonematis
KEGG pathway ost00541
Class: Metabolism > Glycan biosynthesis and metabolism
